One subsystem of EMBL GEMs Nocardiopsis xinjiangensis YIM 90004, a genome-scale metabolic model of Nocardiopsis xinjiangensis YIM 90004: 4 reactions and 3 genes.
The model file names no subsystems; reactions are grouped by the subsystem or pathway that their identifiers have in BiGG, VMH, KEGG or MetaCyc, so a group may be only a fragment of its pathway.

1. FMNH2 dependent monooxygenase
   Reduced FMN + O2 + Taurine → Aminoacetaldehyde + FMN + H+ + H2O + Sulfite  (cytosol)
   Genes: WP_017611108.1

2. MSHAMID
   H2O + Bimane conjugated mycothiol (mtb) → 1D-myo-inositol 2-deoxy-D-glucopyranoside + Acetyl-cystine-bimane  (cytosol)
   Genes: WP_083918066.1

3. Mycothiol synthase
   Acetyl-CoA + Cys-1D-myo-inositol 2-deoxy-D-glucopyranoside → Coenzyme A + Mycothiol (reduced)  (cytosol)
   Genes: WP_017609249.1

4. Metanesulfonate reductase  NADPH2, EC 1.8.2.2
   3 H2O + 3 Nicotinamide adenine dinucleotide phosphate + Methanethiol ⇌ 4 H+ + Methanesulfonate + 3 Nicotinamide adenine dinucleotide phosphate - reduced  (cytosol)

Genes: WP_017611108.1, WP_083918066.1, WP_017609249.1

Subsystem: Sulfur metabolism